Tenacibaculum maritimum CCCM 105
================================

Carbohydrate-active enzymes of this genome, by CAZy family (locus or protein name [GenBank protein]).
Taxonomy ID: 107401
Lineage: cellular organisms; Bacteria; Pseudomonadati; FCB group; Bacteroidota/Chlorobiota group; Bacteroidota; Flavobacteriia; Flavobacteriales; Flavobacteriaceae; Tenacibaculum
Glycoside Hydrolases (GH) in 14 proteins; GlycosylTransferases (GT) in 31 proteins; Polysaccharide Lyases (PL) in 1 proteins; Carbohydrate Esterases (CE) in 2 proteins; Carbohydrate-Binding Modules (CBM) in 8 proteins

GH3 (1): R5O13_03640 [XKW00939.1]
GH5 (1): R5O13_00425 [XKW00317.1]
GH18+CBM5+CBM73+GH18 (1): R5O13_01875 [XKW00593.1]
GH23 (1): R5O13_13935 [XKV99959.1]
GH23+CBM50+CBM50 (2): R5O13_07960 [XKV98819.1]; R5O13_07960 [XKV98819.1]
GH33+GH33 (1): R5O13_11155 [XKV99430.1]
GH73+CBM50 (1): R5O13_05630 [XKW01322.1]
GH99 (1): R5O13_02535 [XKW00723.1]
GH104 (1): R5O13_15250 [XKW00195.1]
GH113 (1): R5O13_10175 [XKV99239.1]
GH114 (3): R5O13_13850 [XKV99945.1]; R5O13_03660 [XKW00943.1]; R5O13_03660 [XKW00943.1]
GH166 (1): R5O13_06615 [XKW01503.1]
GH171 (1): R5O13_00945 [XKW00417.1]
GT2 (11): R5O13_00440 [XKW00320.1]; R5O13_05065 [XKW01212.1]; R5O13_09810 [XKV99168.1]; R5O13_10145 [XKV99233.1]; R5O13_09115 [XKV99034.1]; R5O13_10150 [XKV99234.1]; R5O13_00140 [XKW00261.1]; R5O13_01860 [XKW00590.1]; R5O13_13800 [XKV99935.1]; R5O13_09150 [XKV99041.1]; R5O13_09150 [XKV99041.1]
GT2+GT2 (1): R5O13_01490 [XKW00519.1]
GT4 (9): R5O13_01555 (BshA) [XKW00532.1]; R5O13_09980 [XKV99200.1]; R5O13_13015 [XKV99786.1]; R5O13_09125 [XKV99036.1]; R5O13_03590 [XKW00929.1]; R5O13_03585 [XKW00928.1]; R5O13_06605 (PelF) [XKW01501.1]; R5O13_09135 [XKV99038.1]; R5O13_05060 [XKW01211.1]
GT5 (1): R5O13_07780 (fragment) [XKV98784.1]
GT19 (1): R5O13_11665 (LpxB) [XKV99529.1]
GT28 (1): R5O13_06530 (MurG) [XKW01487.1]
GT30 (1): R5O13_07630 [XKW01692.1]
GT51 (2): R5O13_00480 (PbpC) [XKW00328.1]; R5O13_07940 [XKV98815.1]
GT119 (2): R5O13_06270 (RodA) [XKW01445.1]; R5O13_06535 [XKW01488.1]
GTnc (3): R5O13_05520 [XKW01302.1]; R5O13_00420 [XKW00316.1]; R5O13_00975 [XKW00422.1]
PL8 (1): R5O13_14495 [XKW00060.1]
CE11 (1): R5O13_01740 [XKW00568.1]
CE14 (2): R5O13_14300 (Bshb1) [XKW00022.1]; R5O13_14300 (Bshb1) [XKW00022.1]
CBM5 (1): R5O13_00565 [XKW00345.1]
CBM32+CBM32 (2): R5O13_08395 [XKV98902.1]; R5O13_08395 [XKV98902.1]
CBM50 (2): R5O13_09695 (LysM) [XKV99145.1]; R5O13_09695 (LysM) [XKV99145.1]
CBM50+CBM50 (1): R5O13_01880 [XKW00594.1]